Sulfur metabolism in Blautia luti ERR1022379
Subsystem of AGORA2 Blautia luti ERR1022379, a genome-scale metabolic model of Blautia luti ERR1022379, version 2.01. It holds 3 reactions and 7 genes.

- AMP + FAD + 2 H+ + Sulfite ⇌ 5-adenylyl sulfate(2-) + FADH2 in the cytosol. AMP,sulfite:(FAD) oxidoreductase (EC 1.8.99.2), encoded by ERR1022379.contigs.RAST.CDS.888 and ERR1022379.contigs.RAST.CDS.887. MetaNetX MNXR85785.
- ATP + GTP + H2O + sulfate → 5-adenylyl sulfate(2-) + GDP + phosphate + Diphosphate in the cytosol. Sulfate adenyltransferase (EC 2.7.7.4), encoded by ERR1022379.contigs.RAST.CDS.890 and ERR1022379.contigs.RAST.CDS.889. MetaNetX MNXR69878.
- H+ + NADPH + Oxidized thioredoxin ⇌ NADP+ + Reduced thioredoxin in the cytosol. Thioredoxin reductase (EC 1.8.1.9), encoded by ERR1022379.contigs.RAST.CDS.3626 or ERR1022379.contigs.RAST.CDS.336 or ERR1022379.contigs.RAST.CDS.2017. MetaNetX MNXR84310.

Genes: ERR1022379.contigs.RAST.CDS.888, ERR1022379.contigs.RAST.CDS.887, ERR1022379.contigs.RAST.CDS.890, ERR1022379.contigs.RAST.CDS.889, ERR1022379.contigs.RAST.CDS.3626, ERR1022379.contigs.RAST.CDS.336, ERR1022379.contigs.RAST.CDS.2017